Organism: Gallus gallus

Ligands in cell-cell communication lists:
1. FLRT1: listed by ConnectomeDB2025; inferred from the human pair; PMID 26633812
2. FLRT2: listed by ConnectomeDB2025; inferred from the human pair; PMID 21673655, 26633812
3. FLRT3 (Leucine-rich repeat transmembrane protein FLRT3): listed by ConnectomeDB2025; inferred from the human pair; PMID 21673655, 26633812
4. NTN1 (Netrin-1): listed by ConnectomeDB2025; inferred from the human pair; PMID 21673655

Receptor: UNC5D